Photosynthesis > photophosphorylation > chlororespiration > NADH dehydrogenase-like (NDH) complex > assembly and maintenance > Cpn60 chaperonin heterodimer > subunit beta
Magnolia biondii, MapMan bin assignment (PLAZA 5.0)

Identifier: 1.1.8.1.6.2.2
Parent bin: Photosynthesis > photophosphorylation > chlororespiration > NADH dehydrogenase-like (NDH) complex > assembly and maintenance > Cpn60 chaperonin heterodimer

Genes assigned to this bin (1):
- MBI01_g33726_MAGBIO
